Organism: uncultured Candidatus Poseidoniales archaeon, genome GCA_000246735.1 (Thermoplasmatota); 13 of 21 orthologous groups of one pathway present.

- SUI1, Translation initiation factor 1 (eIF-1/SUI1) (COG0023): MG2_0764 (EHR76352.1, 99 aa)
- Efp, Translation elongation factor P (EF-P)/translation initiation factor 5A (eIF-5A) (COG0231): MG2_1047 (EHR76635.1, 127 aa)
- InfA, Translation initiation factor IF-1 (COG0361): MG2_0444 (EHR76032.1, 227 aa)
- FusA, Translation elongation factor EF-G, a GTPase (COG0480): MG2_1067 (EHR76655.1, 735 aa)
- InfB, Translation initiation factor IF-2, a GTPase (COG0532): MG2_1708 (EHR77296.1, 640 aa)
- SUI2, Translation initiation factor 2, alpha subunit (eIF-2alpha) (COG1093): MG2_0686 (EHR76274.1, 263 aa)
- eRF1, Peptide chain release factor 1 (eRF1) (COG1503): MG2_0812 (EHR76400.1, 415 aa)
- GCD7, Translation initiation factor 2, beta subunit (eIF-2beta)/eIF-5 N-terminal domain (COG1601): MG2_0804 (EHR76392.1, 136 aa)
- TIF6, Translation initiation factor 6 (eIF-6) (COG1976): MG2_1240 (EHR76828.1, 220 aa)
- EFB1, Translation elongation factor EF-1beta (COG2092): MG2_0984 (EHR76572.1, 90 aa)
- SelB, Selenocysteine-specific translation elongation factor SelB (COG3276): MG2_1648 (EHR77236.1, 355 aa)
- TEF1, Translation elongation factor EF-1alpha (GTPase) (COG5256): MG2_1730 (EHR77318.1, 430 aa)
- GCD11, Translation initiation factor 2, gamma subunit (eIF-2gamma, GTPase) (COG5257): MG2_0624 (EHR76212.1, 412 aa)
Not found in this genome: TufA (COG0050), Pth (COG0193), PrfA (COG0216), Tsf (COG0264), InfC (COG0290), GCD2 (COG1184), PrfB (COG1186), PrfC (COG4108)

Pathway or system: Translation factors.
